Coenzyme A biosynthesis in Pseudohongiella acticola

Class: Cofactor biosynthesis. Proteins placed by automatic annotation (unreviewed entries).

Sub-pathway: CoA from (R)-pantothenate
Step 3 of 5: phosphopantothenoylcysteine decarboxylase (EC 4.1.1.36); phosphopantothenate--cysteine ligase (CTP) (EC 6.3.2.5). Genes: coaBC (PHACT_08710, A0A1E8CP16)
  N-[(R)-4-phosphopantothenoyl]-L-cysteine + H(+) = (R)-4'-phosphopantetheine + CO2 [RHEA:16793]
  (R)-4'-phosphopantothenate + L-cysteine + CTP = N-[(R)-4-phosphopantothenoyl]-L-cysteine + CMP + diphosphate + H(+) [RHEA:19397]
Step 4 of 5: pantetheine-phosphate adenylyltransferase (EC 2.7.7.3). Genes: coaD (PHACT_08595, A0A1E8CLA9)
  (R)-4'-phosphopantetheine + ATP + H(+) = 3'-dephospho-CoA + diphosphate [RHEA:19801]
Step 5 of 5: dephospho-CoA kinase (EC 2.7.1.24). Genes: coaE (PHACT_14865, A0A1E8CF72)
  3'-dephospho-CoA + ATP = ADP + CoA + H(+) [RHEA:18245]
